A KEGG organism pathway
Organism: Planococcus versutus (Prokaryotes > Bacteria > Bacilli > Planococcus)
The steps and any description are KEGG's general ones. This genome's genes are matched to them by orthology.

Genes:
I858_011590: glycosyltransferase WbuB [K03208]
I858_015090: poly-beta-1,6 N-acetyl-D-glucosamine synthase [K11936; EC 2.4.1.-]
I858_007345: serine O-acetyltransferase [K00640; EC 2.3.1.30]

Name of this pathway: Exopolysaccharide biosynthesis - Planococcus versutus
KEGG pathway pll00543
Class: Metabolism > Glycan biosynthesis and metabolism
